Organism: Algibacter luteus. Proteins placed by automatic annotation (unreviewed entries).

Sub-pathway: CTP from cytidine
Step 1 of 3: uridine/cytidine kinase (EC 2.7.1.48). Genes: SAMN05216261_0275 (A0A1M6A7W7)
  uridine + ATP = UMP + ADP + H(+) [RHEA:16825]
  cytidine + ATP = CMP + ADP + H(+) [RHEA:24674]

Pathway: CTP biosynthesis via salvage pathway (pyrimidine metabolism) in Algibacter luteus.
